Glycogen biosynthesis in Thiomicrorhabdus xiamenensis

Class: Glycan biosynthesis. Proteins placed by automatic annotation (unreviewed entries).

Member: glucose-1-phosphate adenylyltransferase (EC 2.7.7.27). Genes: glgC (HQN79_10025, A0A7D4TF26)
  alpha-D-glucose 1-phosphate + ATP + H(+) = ADP-alpha-D-glucose + diphosphate [RHEA:12120]
Member: starch synthase (EC 2.4.1.21). Genes: glgA (HQN79_10005, A0A7D4SZF8)
  [(1->4)-alpha-D-glucosyl](n) + ADP-alpha-D-glucose = [(1->4)-alpha-D-glucosyl](n+1) + ADP + H(+) [RHEA:18189]
Other members. Genes: glgB (HQN79_10010, A0A7D4T1W9)
